One subsystem of EMBL GEMs Agrococcus carbonis DSM 22965, a genome-scale metabolic model of Agrococcus carbonis DSM 22965: 3 reactions and 2 genes.
The model file names no subsystems; reactions are grouped by the subsystem or pathway that their identifiers have in BiGG, VMH, KEGG or MetaCyc, so a group may be only a fragment of its pathway.

reaction | equation | compartment | EC | gene rule | PMID
Acetoin dehydrogenase | NAD+ + R Acetoin → H+ + NADH + Diacetyl | cytosol | 1.1.1.303 | WP_092665639.1 | -
Acetoin dehydrogenase | NADP+ + R Acetoin → H+ + NADPH + Diacetyl | cytosol | - | WP_092665639.1 | -
HCO3 equilibration reaction | CO2 + H2O ⇌ H+ + Bicarbonate | cytosol | 4.2.1.1 | WP_092666526.1 (can also be spontaneous) | -

Subsystem: Butanoate metabolism